DUMP biosynthesis in Gordonia oryzae

Class: Pyrimidine metabolism. Proteins placed by automatic annotation (unreviewed entries).

Sub-pathway: dUMP from dCTP
Step 1 of 1: dCTP deaminase (dUMP-forming) (EC 3.5.4.30). Genes: dcd (EF294_15300, A0A3N4GZY7)
  dCTP + 2 H2O = dUMP + NH4(+) + diphosphate [RHEA:19205]

Sub-pathway: dUMP from dCTP (dUTP route)
Step 2 of 2: dUTP diphosphatase (EC 3.6.1.23). Genes: dut (EF294_00380, A0A3N4GUT8)
  dUTP + H2O = dUMP + diphosphate + H(+) [RHEA:10248]
